Sulfur metabolism in Thermus arciformis CGMCC 1 6992
Subsystem of EMBL GEMs Thermus arciformis CGMCC 1 6992, a genome-scale metabolic model of Thermus arciformis CGMCC 1 6992. It holds 3 reactions and 1 gene.
The model file names no subsystems; reactions are grouped by the subsystem or pathway that their identifiers have in BiGG, VMH, KEGG or MetaCyc, so a group may be only a fragment of its pathway.

- Adenosine 5'-phosphosulfate + Reduced thioredoxin => AMP + 2 H+ + Sulfite + Oxidized thioredoxin in the cytosol. Adenosine 5'-phosphosulfate reductase; (EC 1.8.4.10), encoded by WP_093006793.1.
- 2 Reduced glutathione + Thiosulfate <=> Oxidized glutathione + Hydrogen sulfide + Sulfite in the cytosol. Thiosulfate Reductase (EC 2.8.1.3), no gene assigned.
- H2O + 3'-Phosphoadenylyl sulfate => 2 H+ + Adenosine 3',5'-bisphosphate + Sulfate in the cytosol. PAPSSH (EC 3.6.2.2), no gene assigned.